Priestia megaterium FDU301
==========================

Carbohydrate-active enzymes of this genome, by CAZy family (locus or protein name [GenBank protein]).
Taxonomy ID: 1404
Lineage: cellular organisms; Bacteria; Bacillati; Bacillota; Bacilli; Caryophanales; Bacillaceae; Priestia
Glycoside Hydrolases (GH) in 45 proteins; GlycosylTransferases (GT) in 48 proteins; Polysaccharide Lyases (PL) in 1 proteins; Carbohydrate Esterases (CE) in 11 proteins; Carbohydrate-Binding Modules (CBM) in 35 proteins

GH1
  FDZ14_10175 [QJX76537.1]
  FDZ14_34995 (AscB) [QJX81320.1]
GH2
  FDZ14_16580 [QJX77722.1]
GH4
  FDZ14_22585 [QJX78838.1]
  FDZ14_31725 [QJX80661.1]
  FDZ14_13490 [QJX77149.1]
  FDZ14_23805 [QJX79071.1]
GH13
  FDZ14_00905 [QJX74805.1]
  FDZ14_22870 (TreC) [QJX78893.1]
  FDZ14_08285 [QJX76198.1]
  FDZ14_18505 [QJX78077.1]
  FDZ14_14990 [QJX77426.1]
  FDZ14_20610 [QJX78463.1]
  FDZ14_24385 [QJX79182.1]
GH14+CBM20
  FDZ14_25890 [QJX79426.1]
GH23
  FDZ14_32485 [QJX80809.1]
  FDZ14_28905 [QJX80119.1]
  FDZ14_24050 [QJX79117.1]
GH25
  FDZ14_12875 [QJX77049.1]
  FDZ14_15825 [QJX77584.1]
  FDZ14_15295 [QJX77483.1]
GH31
  FDZ14_08695 [QJX76278.1]
  FDZ14_09890 [QJX76482.1]
GH32
  FDZ14_07830 [QJX76112.1]
  FDZ14_20045 [QJX78355.1]
  FDZ14_19915 [QJX79845.1]
  FDZ14_08290 [QJX76199.1]
GH32+CBM66+CBM66+CBM38+GH32+CBM66
  FDZ14_19875 [QJX78323.1]
GH36
  FDZ14_25390 [QJX79347.1]
GH42
  FDZ14_17825 [QJX77958.1]
GH57+GT4
  FDZ14_04600 [QJX75487.1]
GH68
  FDZ14_20050 [QJX78356.1]
  FDZ14_19905 [QJX78329.1]
GH170
  FDZ14_23230 [QJX78961.1]
  FDZ14_22570 [QJX78835.1]
GH176
  FDZ14_07470 [QJX76045.1]
GHnc
  FDZ14_35490 [QJX81407.1]
  FDZ14_34610 [QJX81239.1]
GT1
  FDZ14_20320 [QJX78410.1]
  FDZ14_11300 [QJX76752.1]
  FDZ14_33710 [QJX81068.1]
  FDZ14_10670 [QJX79778.1]
GT2
  FDZ14_34460 [QJX81212.1]
  FDZ14_07275 [QJX76007.1]
  FDZ14_07940 (PgaC) [QJX76134.1]
  FDZ14_06670 [QJX75893.1]
  FDZ14_31140 [QJX80546.1]
  FDZ14_33890 [QJX81099.1]
  FDZ14_12040 [QJX76896.1]
  FDZ14_16875 [QJX77778.1]
  FDZ14_01015 [QJX74827.1]
  FDZ14_17350 [QJX77868.1]
  FDZ14_22975 [QJX78913.1]
GT2+GT2
  FDZ14_07710 [QJX76089.1]
  FDZ14_07700 [QJX76087.1]
GT4
  FDZ14_32515 [QJX80815.1]
  FDZ14_22095 [QJX78748.1]
  FDZ14_01020 [QJX74828.1]
  FDZ14_02860 [QJX75158.1]
  FDZ14_29185 [QJX80173.1]
  FDZ14_22105 [QJX78750.1]
  FDZ14_20850 (BshA) [QJX78510.1]
GT5
  FDZ14_02680 (GlgA) [QJX75125.1]
GT26
  FDZ14_22110 [QJX78751.1]
  FDZ14_29155 [QJX80167.1]
  FDZ14_01485 [QJX74918.1]
GT28
  FDZ14_11660 [QJX76823.1]
  FDZ14_19525 [QJX78256.1]
  FDZ14_02010 [QJX75018.1]
  FDZ14_32350 [QJX80783.1]
  FDZ14_11960 [QJX76880.1]
GT35
  FDZ14_02685 (GlgP) [QJX75126.1]
GT51
  FDZ14_28925 [QJX80123.1]
  FDZ14_01160 [QJX74856.1]
  FDZ14_11940 [QJX76876.1]
  FDZ14_20775 [QJX78495.1]
  FDZ14_24685 [QJX79220.1]
GT119
  FDZ14_07030 [QJX75960.1]
  FDZ14_30890 [QJX80497.1]
  FDZ14_05755 (SpovE) [QJX75715.1]
  FDZ14_09085 (FtsW) [QJX76343.1]
  FDZ14_34480 (FtsW) [QJX81215.1]
  FDZ14_29945 (FtsW) [QJX80316.1]
  FDZ14_20940 [QJX78527.1]
  FDZ14_31215 [QJX80561.1]
PL9
  FDZ14_19045 (fragment) [QJX78166.1]
CE4
  FDZ14_07660 [QJX76079.1]
  FDZ14_17600 [QJX77915.1]
  FDZ14_25730 (PdaA) [QJX79395.1]
  FDZ14_17310 [QJX77861.1]
  FDZ14_26855 (PdaB) [QJX79577.1]
  FDZ14_07950 [QJX76136.1]
  FDZ14_06425 [QJX75847.1]
  FDZ14_19520 [QJX78255.1]
  FDZ14_17515 [QJX77900.1]
CE9
  FDZ14_21870 (NagA) [QJX78703.1]
CE14
  FDZ14_20855 (Bshb1) [QJX78511.1]
CBM35+GH26
  FDZ14_22075 [QJX78744.1]
CBM41+CBM41+CBM48+GH13
  FDZ14_17275 (PulA) [QJX77855.1]
CBM50
  FDZ14_32060 [QJX80727.1]
  FDZ14_03755 (SpoviD) [QJX75331.1]
  FDZ14_07205 (SafA) [QJX75993.1]
  FDZ14_11975 [QJX76883.1]
  FDZ14_21190 [QJX78576.1]
  FDZ14_03910 (SafA) [QJX75361.1]
  FDZ14_05315 [QJX75628.1]
  FDZ14_21355 [QJX78608.1]
  FDZ14_06655 [QJX75890.1]
  FDZ14_27755 (SafA) [QJX79900.1]
  FDZ14_13555 [QJX77162.1]
  FDZ14_30325 [QJX80385.1]
  FDZ14_16705 [QJX77745.1]
CBM50+CBM50
  FDZ14_28710 [QJX80081.1]
  FDZ14_25295 [QJX79332.1]
  FDZ14_11970 [QJX76882.1]
  FDZ14_11145 [QJX76723.1]
  FDZ14_10920 [QJX76679.1]
CBM50+CBM50+CBM50
  FDZ14_28585 [QJX80057.1]
  FDZ14_31800 [QJX80676.1]
  FDZ14_32635 [QJX80838.1]
  FDZ14_01460 [QJX74913.1]
  FDZ14_16010 [QJX77621.1]
CBM50+CBM50+GH18
  FDZ14_20325 [QJX78411.1]
  FDZ14_27630 [QJX79704.1]
  FDZ14_19125 [QJX78181.1]
CBM68+CBM48+GH13
  FDZ14_02980 (PulA) [QJX75181.1]
CBMnc+GH13
  FDZ14_02665 (GlgB) [QJX75122.1]